Organism: Petunia axillaris
Source: MapMan bin assignment (PLAZA 5.0)

Genes assigned to this bin (2):
- Peaxi162Scf00073g00720
- Peaxi162Scf00643g00323

MapMan bin: RNA processing > pre-mRNA splicing > spliceosome assembly and disassembly > RNA helicase activities > RNA helicase (Sub2)
Identifier: 16.2.7.1.1
Parent bin: RNA processing > pre-mRNA splicing > spliceosome assembly and disassembly > RNA helicase activities
